Organism: Homo sapiens
Modification: phosphorylation
Evidence: text mining, prediction, high-throughput screens or automatic expansion of pathway diagrams; not curated as such by hand; the effect may be indirect

Proteins and sites reported downstream:
PLK1: Ser137 [REACH; PMID 34197606]

Upstream protein: JTB
Protein name: Protein JTB